Organism: Tsukamurella sputi. Proteins placed by automatic annotation (unreviewed entries).

Sub-pathway: 1-deoxy-D-xylulose 5-phosphate from D-glyceraldehyde 3-phosphate and pyruvate
Step 1 of 1: 1-deoxy-D-xylulose-5-phosphate synthase (EC 2.2.1.7). Genes: dxs (FK268_07185, A0A5C5RPT0)
  D-glyceraldehyde 3-phosphate + pyruvate + H(+) = 1-deoxy-D-xylulose 5-phosphate + CO2 [RHEA:12605]

Pathway: 1-deoxy-D-xylulose 5-phosphate biosynthesis (metabolic intermediate biosynthesis) in Tsukamurella sputi.
